Fatty acid degradation - Allobaculum mucilyticum
KEGG pathway amuo00071
Organism: Allobaculum mucilyticum (Prokaryotes > Bacteria > other Bacillota > Allobaculum)
Genes are placed on KEGG's reference pathway by orthology. The organism may not use every step.
Class: Metabolism > Lipid metabolism

## Reactions
  Hexanoyl-CoA => trans-Hex-2-enoyl-CoA. Hexanoyl-CoA + FAD <=> trans-Hex-2-enoyl-CoA + FADH2 (R04751, EC 1.3.8.1). Catalysed by butyryl-CoA dehydrogenase: KWG62_00855.
  3-Oxohexanoyl-CoA <=> Butanoyl-CoA + Acetyl-CoA. Acetyl-CoA + Butanoyl-CoA <=> CoA + 3-Oxohexanoyl-CoA (R01177, EC 2.3.1.9). Catalysed by acetyl-CoA C-acetyltransferase: KWG62_00860.
  Butanoyl-CoA => Crotonoyl-CoA. Butanoyl-CoA + FAD <=> FADH2 + Crotonoyl-CoA (R01175, EC 1.3.8.1). Catalysed by butyryl-CoA dehydrogenase: KWG62_00855.
  Acetoacetyl-CoA <=> Acetyl-CoA. 2 Acetyl-CoA <=> CoA + Acetoacetyl-CoA (R00238, EC 2.3.1.9). Catalysed by acetyl-CoA C-acetyltransferase: KWG62_00860.
  Aldehyde <=> Fatty acid. Aldehyde + NAD+ + H2O <=> Fatty acid + NADH + H+ (R00631, EC 1.2.1.3). Catalysed by aldehyde dehydrogenase (NAD+): KWG62_05975.
